A KEGG organism pathway
Organism: Streptomyces actuosus (Prokaryotes > Bacteria > Actinomycetota > Streptomyces)
Projected from a reference pathway through KEGG orthologs, so not all of it need apply to this organism.
Only part of this genome's gene assignments is listed here.

[Reaction sequence 1]
Step 1: Chorismate => 3-[(1-Carboxyvinyl)oxy]benzoate. Chorismate <=> 3-[(1-Carboxyvinyl)oxy]benzoate + H2O (R10666, EC 4.2.1.151). Catalysed by chorismate dehydratase: DMT42_22660.
Step 2: 3-[(1-Carboxyvinyl)oxy]benzoate => 6-Amino-6-deoxyfutalosine. S-Adenosyl-L-methionine + 3-[(1-Carboxyvinyl)oxy]benzoate + H2O <=> 6-Amino-6-deoxyfutalosine + L-Methionine + HCO3- (R10667, EC 2.5.1.120). Catalysed by aminodeoxyfutalosine synthase: DMT42_22585.
Step 3: 6-Amino-6-deoxyfutalosine => Futalosine. 6-Amino-6-deoxyfutalosine + H2O <=> Futalosine + Ammonia (R10695, EC 3.5.4.40). Catalysed by aminodeoxyfutalosine deaminase: DMT42_28215.
Step 4: Futalosine => Dehypoxanthine futalosine. Futalosine + H2O <=> Dehypoxanthine futalosine + Hypoxanthine (R08587, EC 3.2.2.26). Catalysed by futalosine hydrolase: DMT42_17515.
Step 5: Dehypoxanthine futalosine => Cyclic dehypoxanthine futalosine. Dehypoxanthine futalosine + S-Adenosyl-L-methionine <=> Cyclic dehypoxanthine futalosine + 5'-Deoxyadenosine + L-Methionine (R08588, EC 1.21.98.1). Catalysed by cyclic dehypoxanthinyl futalosine synthase: mqnC (DMT42_22675).
Step 6: Cyclic dehypoxanthine futalosine => 1,4-Dihydroxy-6-naphthoate. Cyclic dehypoxanthine futalosine <=> 1,4-Dihydroxy-6-naphthoate + Glycerone (R08589, EC 4.1.99.29). Catalysed by 5,8-dihydroxy-2-naphthoate synthase: DMT42_17520.

[Further reactions]
* (1R,6R)-6-Hydroxy-2-succinylcyclohexa-2,4-diene-1-carboxylate => 2-Succinylbenzoate. 2-Succinylbenzoate + H2O <=> (1R,6R)-6-Hydroxy-2-succinylcyclohexa-2,4-diene-1-carboxylate (R04031, EC 4.2.1.113). Catalysed by o-succinylbenzoate synthase: menC (DMT42_15355).
* 4-Hydroxybenzoate + all-trans-Polyprenyl diphosphate => 4-Hydroxy-3-polyprenylbenzoate. all-trans-Polyprenyl diphosphate + 4-Hydroxybenzoate <=> 4-Hydroxy-3-polyprenylbenzoate + Diphosphate (R05000, EC 2.5.1.39). Catalysed by 4-hydroxybenzoate polyprenyltransferase: DMT42_22570.
* 2-Methoxy-6-all-trans-polyprenyl-1,4-benzoquinol => 5-Methoxy-2-methyl-3-(all-trans-polyprenyl)benzene-1,4-diol. S-Adenosyl-L-methionine + 2-Methoxy-6-all-trans-polyprenyl-1,4-benzoquinol <=> S-Adenosyl-L-homocysteine + 5-Methoxy-2-methyl-3-(all-trans-polyprenyl)benzene-1,4-diol (R09737, EC 2.1.1.201). Catalysed by demethylmenaquinone methyltransferase / 2-methoxy-6-polyprenyl-1,4-benzoquinol methylase: DMT42_22705.
* Demethylmenaquinol => Menaquinol. Demethylmenaquinol + S-Adenosyl-L-methionine <=> Menaquinol + S-Adenosyl-L-homocysteine (R09736, EC 2.1.1.163). Catalysed by demethylmenaquinone methyltransferase / 2-methoxy-6-polyprenyl-1,4-benzoquinol methylase: DMT42_22705.
* 4-Hydroxy-3-polyprenylbenzoate => 2-Polyprenylphenol. 2-Polyprenylphenol + CO2 <=> 4-Hydroxy-3-polyprenylbenzoate (R04985, EC 4.1.1.98). Catalysed by 4-hydroxy-3-polyprenylbenzoate decarboxylase: DMT42_22565; flavin prenyltransferase: DMT42_22575.
* Phylloquinone => Phylloquinol. Phylloquinone + NADH + H+ <=> Phylloquinol + NAD+ (R03816, EC 1.6.5.2). Catalysed by NAD(P)H dehydrogenase (quinone): DMT42_27880; NAD(P)H dehydrogenase (quinone): DMT42_00085, DMT42_22885, DMT42_37400.
* Menaquinone => Menaquinol. Menaquinone + H+ + NADH <=> Menaquinol + NAD+ (R02964, EC 1.6.5.2). Catalysed by NAD(P)H dehydrogenase (quinone): DMT42_27880; NAD(P)H dehydrogenase (quinone): DMT42_00085, DMT42_22885, DMT42_37400.
* 3-(4-Hydroxyphenyl)pyruvate => Homogentisate. 3-(4-Hydroxyphenyl)pyruvate + Oxygen <=> Homogentisate + CO2 (R02521, EC 1.13.11.27). Catalysed by 4-hydroxyphenylpyruvate dioxygenase: hppD (DMT42_15310).
* 2-Polyprenyl-6-methoxy-1,4-benzoquinone + S-Adenosyl-L-methionine <=> 2-Polyprenyl-3-methyl-6-methoxy-1,4-benzoquinone + S-Adenosyl-L-homocysteine (R08774). Catalysed by demethylmenaquinone methyltransferase / 2-methoxy-6-polyprenyl-1,4-benzoquinol methylase: DMT42_22705.

The pathway described above: Ubiquinone and other terpenoid-quinone biosynthesis - Streptomyces actuosus
KEGG pathway sact00130
Class: Metabolism > Metabolism of cofactors and vitamins

[Modules complete in this genome]
* Menaquinone biosynthesis, futalosine pathway (M00930)
